Pathway: Ribosome biogenesis in eukaryotes - Diuraphis noxia (Russian wheat aphid)
KEGG pathway dnx03008
Organism: Diuraphis noxia (Russian wheat aphid) (Eukaryotes > Animals > Insects > other Insecta)
The steps and any description are KEGG's general ones. This genome's genes are matched to them by orthology.
Class: Genetic Information Processing > Translation

[Genes]
- 107169629: casein kinase II subunit beta-like [K03115]
- CkIIbeta (107170159): casein kinase II subunit beta [K03115]
- CkIIalpha (107167750): casein kinase II subunit alpha [K03097; EC 2.7.11.1]
- Mat89Ba (107173776): nucleolar protein 6 [K14544]
- 107166912: ribosomal RNA-processing protein 7 homolog A [K14545]
- 107163634: WD repeat-containing protein 43 [K14546]
- l(3)72Dn (107171165): cirhin [K14548]
- 107171795: U3 small nucleolar RNA-associated protein 15 homolog [K14549]
- l(2)k09022 (107166520): HEAT repeat-containing protein 1 [K14550]
- l(2)05287 (107173323): WD repeat-containing protein 75 [K14552]
- 107168437: WD repeat-containing protein 36 [K14554]
- 107162441: transducin beta-like protein 3 [K14555]
- 107171237: WD repeat-containing protein 3-like [K14556]
- 107162788: U3 small nucleolar RNA-associated protein 6 homolog [K14557]
- 107164279: U3 small nucleolar RNA-associated protein 6 homolog [K14557]
- 107164546: U3 small nucleolar RNA-associated protein 6 homolog [K14557]
- 107165653: uncharacterized protein LOC107165653 [K14557]
- 107167629: uncharacterized protein LOC107167629 [K14557]
- 107168414: U3 small nucleolar RNA-associated protein 6 homolog [K14557]
- 107171514: periodic tryptophan protein 2 homolog [K14558]
- 107172534: U3 small nucleolar ribonucleoprotein protein MPP10 [K14559]
- 107166420: U3 small nucleolar ribonucleoprotein protein IMP3 [K14560]
- 107168854: U3 small nucleolar ribonucleoprotein protein IMP4 [K14561]
- Fib (107162564): rRNA 2'-O-methyltransferase fibrillarin [K14563; EC 2.1.1.-]
- Nop56 (107173464): nucleolar protein 56 [K14564]
- nop5 (107163034): nucleolar protein 58 [K14565]
- 107172967: NHP2-like protein 1 isoform X1 [K12845]
- 107172968: NHP2-like protein 1 isoform X1 [K12845]
- Nop60B (107161647): H/ACA ribonucleoprotein complex subunit 4 [K11131; EC 5.4.99.-]
- NHP2 (107163616): H/ACA ribonucleoprotein complex subunit 2-like protein [K11129]
- 107170456: H/ACA ribonucleoprotein complex subunit 1-like [K11128]
- Nop10 (107173118): H/ACA ribonucleoprotein complex subunit 3 [K11130]
- Bka (107166770): rRNA-processing protein FCF1 homolog [K14566]
- 107164227: U3 small nucleolar RNA-associated protein 14 homolog C [K14567]
- drosha (107167517): ribonuclease 3 [K03685; EC 3.1.26.3]
- 107165075: ribosomal RNA small subunit methyltransferase NEP1 [K14568; EC 2.1.1.260]
- 107173800: ribosome biogenesis protein BMS1 homolog [K14569]
- l(1)G0020 (107171638): RNA cytidine acetyltransferase isoform X1 [K14521; EC 2.3.1.-]
- Rtc1 (107173946): RNA 3'-terminal phosphate cyclase-like protein [K11108]
- Pop1 (107166040): ribonucleases P/MRP protein subunit POP1 [K01164; EC 3.1.26.5]
- Pop4 (107166042): ribonuclease P protein subunit p29 [K03538; EC 3.1.26.5]
- Pop5 (107174054): ribonuclease P/MRP protein subunit POP5 isoform X1 [K03537; EC 3.1.26.5]
- Rpp25 (107166910): ribonuclease P protein subunit p25 [K14525; EC 3.1.26.5]
- Rpp30 (107165623): ribonuclease P protein subunit p30 isoform X1 [K03539; EC 3.1.26.5]
- 107171189: ribonuclease P protein subunit p40-like [K14530; EC 3.1.26.5]
- 107164667: putative exonuclease GOR [K14570; EC 3.1.-.-]
- Rexo5 (107167657): putative RNA exonuclease NEF-sp [K14570; EC 3.1.-.-]
- 107164691: probable oligoribonuclease isoform X1 [K13288; EC 3.1.-.-]
- 107167875: 5'-3' exoribonuclease 1 isoform X1 [K12618; EC 3.1.13.-]
- Rat1 (107171441): 5'-3' exoribonuclease 2 homolog [K12619; EC 3.1.13.-]
- Non1 (107164257): nucleolar GTP-binding protein 1 [K06943]
- Ns2 (107164250): nucleolar GTP-binding protein 2 [K14537]
- 107163310: guanine nucleotide-binding protein-like 3 homolog [K14538]
- 107164666: guanine nucleotide-binding protein-like 3 homolog [K14538]
- smid (107165625): nuclear valosin-containing protein-like [K14571]
- 107161464: midasin [K14572]
- 107168105: RNA-binding protein 28 [K14573]
- 107174136: RNA-binding protein NOB1 [K11883]
- Ran (107163659): GTP-binding nuclear protein Ran [K07936]
- emb (107166895): exportin-1 [K14290]
- Nmd3 (107170822): 60S ribosomal export protein NMD3 [K07562]
- 107168305: nuclear RNA export factor 1-like isoform X1 [K14284]
- 107168308: nuclear RNA export factor 1-like [K14284]
- 107170220: eukaryotic translation initiation factor 6 [K03264]
- Sbds (107164203): ribosome maturation protein SBDS [K14574]
- 107167790: elongation factor Tu GTP-binding domain-containing protein 1 isoform X1 [K14536; EC 3.6.5.-]
- Ns3 (107165588): large subunit GTPase 1 homolog [K14539; EC 3.6.1.-]
- 107163105: spermatogenesis-associated protein 5 isoform X1 [K14575]
- Ak6 (107173139): adenylate kinase isoenzyme 6 [K18532; EC 2.7.4.3]
- RIOK1 (107169640): serine/threonine-protein kinase RIO1 [K07178; EC 2.7.11.1]
- RIOK2 (107172692): serine/threonine-protein kinase RIO2-like [K07179; EC 2.7.11.1]
